Betaine biosynthesis via choline pathway in Ectopseudomonas toyotomiensis

Class: Amine and polyamine biosynthesis. Proteins placed by automatic annotation (unreviewed entries).

Sub-pathway: betaine from betaine aldehyde
Step 1 of 1: betaine-aldehyde dehydrogenase (EC 1.2.1.8); choline dehydrogenase (EC 1.1.99.1). Genes: betA (SAMN05216177_102212, A0A1I5PBZ9)
  betaine aldehyde + NAD(+) + H2O = glycine betaine + NADH + 2 H(+) [RHEA:15305]
  choline + A = betaine aldehyde + AH2 [RHEA:17433]
Step 1 of 1: betaine-aldehyde dehydrogenase (EC 1.2.1.8). Genes: betB (SAMN05216177_102213, A0A1I5PAD0)
  betaine aldehyde + NAD(+) + H2O = glycine betaine + NADH + 2 H(+) [RHEA:15305]
  betaine aldehyde + NADP(+) + H2O = glycine betaine + NADPH + 2 H(+) [RHEA:30067]

Not placed at a step:
Other members. Genes: betI (SAMN05216177_102214, A0A1I5PBD8)
